One subsystem of EMBL GEMs Acidiphilium angustum ATCC 35903, a genome-scale metabolic model of Acidiphilium angustum ATCC 35903: 6 reactions and 6 genes.
The model file names no subsystems; reactions are grouped by the subsystem or pathway that their identifiers have in BiGG, VMH, KEGG or MetaCyc, so a group may be only a fragment of its pathway.

- Isocitrate → Glyoxylate + Succinate in the cytosol. Isocitrate lyase (EC 4.1.3.1), encoded by WP_029314029.1.
- Acetyl-CoA + Glyoxylate + H2O → CoA + H+ + L-Malate in the cytosol. Malate synthase (EC 2.3.3.9), encoded by WP_029313698.1.
- L-Malate + NADP+ → CO2 + NADPH + Pyruvate in the cytosol. Malic enzyme (NADP) (EC 1.1.1.40), encoded by WP_029310593.1.
- H2O + Diphosphate → H+ + 2 Phosphate in the cytosol. Inorganic diphosphatase (EC 3.6.1.1), encoded by WP_029312351.1 or WP_029313247.1.
- H2O + Inorganic triphosphate → H+ + Phosphate + Diphosphate in the cytosol. Inorganic triphosphatase (EC 3.6.1.25), encoded by WP_029313247.1.
- ATP + Oxaloacetate → ADP + CO2 + Phosphoenolpyruvate in the cytosol. Phosphoenolpyruvate carboxykinase (EC 4.1.1.49), encoded by WP_081849070.1.

Genes: WP_029314029.1, WP_029313698.1, WP_029310593.1, WP_029312351.1, WP_029313247.1, WP_081849070.1

Subsystem: Anaplerotic Reactions